Bosea sp. UC22_33

Carbohydrate-active enzymes of this genome, by CAZy family (locus or protein name [GenBank protein]).
Taxonomy ID: 3350165
Lineage: cellular organisms; Bacteria; Pseudomonadati; Pseudomonadota; Alphaproteobacteria; Hyphomicrobiales; Alloboseaceae; Allobosea; unclassified Allobosea
Glycoside Hydrolases (GH) in 31 proteins; GlycosylTransferases (GT) in 56 proteins; Polysaccharide Lyases (PL) in 2 proteins; Carbohydrate Esterases (CE) in 4 proteins; Carbohydrate-Binding Modules (CBM) in 4 proteins

GH3 (2): ACFJGT_02525 (BglX) [XHS63665.1]; ACFJGT_12620 (NagZ) [XHS65533.1]
GH5 (2): ACFJGT_02540 [XHS63668.1]; ACFJGT_16005 [XHS61281.1]
GH8 (1): ACFJGT_11225 [XHS65668.1]
GH10 (1): ACFJGT_23970 [XHS62767.1]
GH13 (1): ACFJGT_11690 (TreY) (fragment) [XHS65671.1]
GH15 (1): ACFJGT_03550 [XHS63856.1]
GH19 (1): ACFJGT_19530 [XHS61952.1]
GH23 (5): ACFJGT_07225 [XHS64541.1]; ACFJGT_06290 [XHS64363.1]; ACFJGT_13665 [XHS60842.1]; ACFJGT_15665 [XHS61213.1]; ACFJGT_13310 [XHS60777.1]
GH25 (1): ACFJGT_12830 [XHS65571.1]
GH31 (2): ACFJGT_06720 (fragment) [XHS65638.1]; ACFJGT_06715 (fragment) [XHS64442.1]
GH102 (1): ACFJGT_23755 [XHS62728.1]
GH103 (2): ACFJGT_16375 [XHS61351.1]; ACFJGT_18915 [XHS61838.1]
GH108 (2): ACFJGT_06350 (fragment) [XHS64375.1]; ACFJGT_06345 (fragment) [XHS64374.1]
GH130 (1): ACFJGT_08620 [XHS64795.1]
GH186 (6): ACFJGT_12275 [XHS65468.1]; ACFJGT_22705 [XHS62533.1]; ACFJGT_10045 [XHS65063.1]; ACFJGT_25175 [XHS62986.1]; ACFJGT_02530 [XHS63666.1]; ACFJGT_22495 [XHS65743.1]
GT1 (2): ACFJGT_19240 [XHS61895.1]; ACFJGT_19175 [XHS61884.1]
GT2 (15): ACFJGT_24625 [XHS62886.1]; ACFJGT_17055 (MdoH) [XHS61483.1]; ACFJGT_14850 [XHS61066.1]; ACFJGT_11215 (BcsA) [XHS65279.1]; ACFJGT_21900 [XHS62385.1]; ACFJGT_02325 [XHS63630.1]; ACFJGT_10040 (MdoH) [XHS65062.1]; ACFJGT_07755 [XHS64639.1]; ACFJGT_02580 [XHS63675.1]; ACFJGT_23980 [XHS62769.1]; ACFJGT_14330 [XHS60967.1]; ACFJGT_16675 [XHS61409.1]; ACFJGT_02385 (fragment) [XHS63642.1]; ACFJGT_21160 [XHS65729.1]; ACFJGT_04865 [XHS65623.1]
GT4 (19): ACFJGT_02550 [XHS63670.1]; ACFJGT_10460 (fragment) [XHS65136.1]; ACFJGT_07575 [XHS64608.1]; ACFJGT_02280 [XHS63621.1]; ACFJGT_08615 [XHS64794.1]; ACFJGT_21875 [XHS62380.1]; ACFJGT_19230 [XHS61893.1]; ACFJGT_04755 [XHS64076.1]; ACFJGT_16010 [XHS61282.1]; ACFJGT_15065 [XHS61107.1]; ACFJGT_20775 [XHS62192.1]; ACFJGT_01195 (fragment) [XHS63426.1]; ACFJGT_07765 (fragment) [XHS64641.1]; ACFJGT_19180 [XHS61885.1]; ACFJGT_17070 [XHS61486.1]; ACFJGT_02555 [XHS63671.1]; ACFJGT_21925 [XHS62390.1]; ACFJGT_16015 [XHS61283.1]; ACFJGT_21890 [XHS62383.1]
GT5 (1): ACFJGT_11665 (GlgA) [XHS65670.1]
GT19 (1): ACFJGT_09480 (LpxB) [XHS64958.1]
GT20 (1): ACFJGT_03560 [XHS63857.1]
GT21 (1): ACFJGT_04800 [XHS64084.1]
GT26 (1): ACFJGT_23955 [XHS62764.1]
GT28 (1): ACFJGT_15595 (MurG) [XHS61203.1]
GT30 (1): ACFJGT_04280 [XHS63991.1]
GT35 (1): ACFJGT_11650 [XHS65669.1]
GT51 (5): ACFJGT_18775 (MtgA) [XHS65713.1]; ACFJGT_26100 [XHS63159.1]; ACFJGT_20675 (PbpC) [XHS62173.1]; ACFJGT_04960 [XHS64114.1]; ACFJGT_10605 [XHS65164.1]
GT119 (1): ACFJGT_15600 [XHS61204.1]
GTnc (6): ACFJGT_07760 (fragment) [XHS64640.1]; ACFJGT_01290 [XHS63445.1]; ACFJGT_04575 [XHS64045.1]; ACFJGT_10465 [XHS65137.1]; ACFJGT_07770 [XHS64642.1]; ACFJGT_21880 [XHS62381.1]
PL9 (2): ACFJGT_07850 [XHS64656.1]; ACFJGT_07735 [XHS64635.1]
CE4 (1): ACFJGT_15150 (PuuE) [XHS61123.1]
CE9 (2): ACFJGT_22940 (fragment) [XHS62577.1]; ACFJGT_19975 (NagA) (fragment) [XHS62040.1]
CE11 (1): ACFJGT_15550 (LpxC) [XHS61195.1]
CBM48+GH13 (2): ACFJGT_11695 (TreZ) [XHS65363.1]; ACFJGT_11655 (GlgX) [XHS65360.1]
CBM50 (2): ACFJGT_15120 (LysM) [XHS61117.1]; ACFJGT_12565 [XHS65523.1]